NAD(+) biosynthesis in Methylomonas denitrificans

Class: Cofactor biosynthesis. Proteins placed by automatic annotation (unreviewed entries).

Sub-pathway: iminoaspartate from L-aspartate (oxidase route)
Step 1 of 1: L-aspartate oxidase (EC 1.4.3.16). Genes: JT25_019485 (A0A126T978)
  L-aspartate + O2 = iminosuccinate + H2O2 [RHEA:25876]

Sub-pathway: nicotinate D-ribonucleotide from nicotinate
Step 1 of 1: nicotinate phosphoribosyltransferase (EC 6.3.4.21). Genes: pncB (JT25_011525, A0A126T4T5)
  5-phospho-alpha-D-ribose 1-diphosphate + nicotinate + ATP + H2O = nicotinate beta-D-ribonucleotide + ADP + phosphate + diphosphate [RHEA:36163]

Sub-pathway: quinolinate from iminoaspartate
Step 1 of 1: quinolinate synthase (EC 2.5.1.72). Genes: nadA (JT25_004195, A0A126T0S6)
  iminosuccinate + dihydroxyacetone phosphate = quinolinate + phosphate + 2 H2O + H(+) [RHEA:25888]

Sub-pathway: nicotinate D-ribonucleotide from quinolinate
Step 1 of 1: nicotinate-nucleotide diphosphorylase (carboxylating) (EC 2.4.2.19). Genes: JT25_008615 (A0A126T3A1)
  nicotinate beta-D-ribonucleotide + CO2 + diphosphate = quinolinate + 5-phospho-alpha-D-ribose 1-diphosphate + 2 H(+) [RHEA:12733]

Sub-pathway: deamido-NAD(+) from nicotinate D-ribonucleotide
Step 1 of 1: nicotinate-nucleotide adenylyltransferase (EC 2.7.7.18). Genes: nadD (JT25_015760, A0A126T748)
  nicotinate beta-D-ribonucleotide + ATP + H(+) = deamido-NAD(+) + diphosphate [RHEA:22860]

Sub-pathway: NAD(+) from deamido-NAD(+) (L-Gln route)
Step 1 of 1: NAD(+) synthase (glutamine-hydrolyzing) (EC 6.3.5.1). Genes: nadE (JT25_011530, A0A126T4V7), nadE (JT25_014535, A0A126T6H6)
  deamido-NAD(+) + L-glutamine + ATP + H2O = L-glutamate + AMP + diphosphate + NAD(+) + H(+) [RHEA:24384]
